XMP biosynthesis via de novo pathway in Embleya hyalina

Class: Purine metabolism. Proteins placed by automatic annotation (unreviewed entries).

Sub-pathway: XMP from IMP
Step 1 of 1: IMP dehydrogenase (EC 1.1.1.205). Genes: guaB (EHYA_03144, A0A401YLI3)
  IMP + NAD(+) + H2O = XMP + NADH + H(+) [RHEA:11708]
